One subsystem of EMBL GEMs Donghicola eburneus DSM 29127, a genome-scale metabolic model of Donghicola eburneus DSM 29127: 6 reactions and 4 genes.
The model file names no subsystems; reactions are grouped by the subsystem or pathway that their identifiers have in BiGG, VMH, KEGG or MetaCyc, so a group may be only a fragment of its pathway.

1. Acetyl CoA C acyltransferase  decanoyl CoA, EC 2.3.1.16
   Acetyl-CoA + Decanoyl CoA <=> 3-Oxododecanoyl-CoA + CoA  (cytosol)

2. Acetyl CoA C acyltransferase  dodecanoyl CoA
   Acetyl-CoA + Dodecanoyl CoA n C120CoA <=> 3-Oxotetradecanoyl-CoA + CoA  (cytosol)

3. Acyl CoA dehydrogenase  2 methylbutnoyl CoA, EC 1.3.99.2
   O2 + 2 2-Methylbutanoyl-CoA => 2 H2O + 2 Trans-2-Methylbut-2-enoyl-CoA  (cytosol)
   Genes: WP_072707085.1

4. Acyl CoA dehydrogenase  decanoyl CoA, EC 1.1.1, 1.3.99.3
   NAD+ + Decanoyl CoA <=> Trans-Dec-2-enoyl-CoA + H+ + NADH  (cytosol)
   Genes: WP_072707085.1 or WP_092464787.1

5. Acyl CoA dehydrogenase  dodecanoyl CoA
   NAD+ + Dodecanoyl CoA n C120CoA <=> H+ + NADH + Trans Dodec 2 enoyl CoA  (cytosol)
   Genes: WP_072707085.1 or WP_092464787.1

6. B-ketoacyl synthetase (n-C14:0), EC 2.3.1.41
   Acetyl-CoA + 17 H+ + 6 Malonyl-CoA + 12 NADPH => 6 CO2 + 7 CoA + 5 H2O + 12 NADP+ + Tetradecanoate (n-C14:0)  (cytosol)
   Genes: WP_072706964.1 and WP_092464404.1

Subsystem: Lipids